# Secondary bile acid biosynthesis - Campylobacter corcagiensis
KEGG pathway ccor00121
Organism: Campylobacter corcagiensis (Prokaryotes > Bacteria > Campylobacterota > Campylobacter)
Derived from the reference map by orthology, which does not show that the pathway is active here.
Class: Metabolism > Lipid metabolism

Genes:
CCORG_0774: short-chain dehydrogenase/reductase [K00076; EC 1.1.1.159]
